Lipoate biosynthesis in Fuerstiella marisgermanici NH11

Genome GCF_001983935.1 (Planctomycetota); 3 of 3 orthologous groups present.

- LipA, Lipoate synthase (COG0320; EC 2.8.1.8): Fuma_RS22190 (WP_083732236.1, 318 aa)
- LipB, Lipoate-protein ligase B (COG0321; EC 2.3.1.181): Fuma_RS22185 (WP_077026050.1, 248 aa)
- LplA, Lipoate-protein ligase A (COG0095; EC 6.3.1.20): Fuma_RS07330 (WP_077023551.1, 225 aa)
